AGORA2 Variovorax paradoxus 110B: Citric acid cycle
Organism: Variovorax paradoxus 110B
21 reactions and 28 genes.

1. succinate dehyrdogenase, EC 1.3.99.1
   FADH2 + Ubiquinone-8 <-> FAD + Ubiquinol-8  (cytosol)
   Genes: ((G369_RS0104295 or G369_RS0111155) and G369_RS0111160) or G369_RS0111145 or G369_RS0111150
   MetaNetX MNXR84240

2. 3-Carboxy-1-hydroxypropyl-ThPP:lipoamide, EC 1.2.4.2
   3-Carboxy-1-hydroxypropyl-ThPP + lipoamide <-> S-Succinyldihydrolipoamide + Thiamine diphosphate  (cytosol)
   Genes: G369_RS0106290
   MetaNetX MNXR79613

3. 2-oxoglutarate dehydrogenase, EC 1.2.4.2
   2-Oxoglutarate + H+ + Thiamine diphosphate -> 3-Carboxy-1-hydroxypropyl-ThPP + CO2  (cytosol)
   Genes: G369_RS0106290
   MetaNetX MNXR70375

4. aconitase (half-reaction A, Citrate hydro-lyase), EC 4.2.1.3
   Citrate <-> cis-Aconitate + H2O  (cytosol)
   Genes: G369_RS0111115 or (unknown gene and G369_RS0113860)
   MetaNetX MNXR443

5. aconitase (half-reaction B, Isocitrate hydro-lyase), EC 4.2.1.3
   cis-Aconitate + H2O <-> Isocitrate  (cytosol)
   Genes: G369_RS0111115 or (unknown gene and G369_RS0113860)
   MetaNetX MNXR30609

6. isocitrate dehydrogenase NAD irreversible
   Isocitrate + NAD+ -> 2-Oxoglutarate + CO2 + NADH  (cytosol)
   Genes: G369_RS0124150

7. 2-oxoglutarate synthase (rev), EC 1.2.7.3
   CO2 + Reduced ferredoxin + Succinyl-CoA <-> 2-Oxoglutarate + CoA + Oxidized ferredoxin + H+  (cytosol)
   Genes: G369_RS0114900 or G369_RS0114905
   MetaNetX MNXR84838

8. Isocitrate Dehydrogenase (NADP), EC 1.1.1.42
   Isocitrate + NADP+ -> 2-Oxoglutarate + CO2 + NADPH  (cytosol)

9. Isocitrate lyase, EC 4.1.3.1
   Isocitrate -> glyoxylate + Succinate  (cytosol)
   Genes: G369_RS0107225 or G369_RS0125510
   MetaNetX MNXR31733

10. succinate dehydrogenase, EC 1.3.5.2
   FAD + Succinate <-> FADH2 + Fumarate  (cytosol)
   Genes: G369_RS0111145 or G369_RS0111150 or (unknown gene and G369_RS0111160 and (G369_RS0104295 or G369_RS0111155)) or G369_RS0125505
   MetaNetX MNXR82874

11. fumarate reductase, EC 1.3.99.1
   Fumarate + Menaquinol 8 -> Menaquinone 8 + Succinate  (cytosol)
   Genes: (G369_RS0104295 or G369_RS0111155) or (G369_RS0125505 and G369_RS0111150 and G369_RS0111145 and unknown genes or (G369_RS0111160 and (G369_RS0104295 or G369_RS0111155))
   MetaNetX MNXR26704

12. succinate dehydrogenase (irreversible), EC 1.3.5.2
   Ubiquinone-8 + Succinate -> Fumarate + Ubiquinol-8  (cytosol)
   Genes: (G369_RS0111155 or G369_RS0104295) or (G369_RS0125505 and G369_RS0111150 and G369_RS0111145 and unknown genes or (G369_RS0111160 and (G369_RS0111155 or G369_RS0104295))
   MetaNetX MNXR69008

13. fumarate reductase, EC 1.3.99.1
   2-Demethylmenaquinol 8 + Fumarate -> 2-Demethylmenaquinone 8 + Succinate  (cytosol)
   Genes: (G369_RS0111155 or G369_RS0104295) or (G369_RS0125505 and unknown gene and G369_RS0111145 and G369_RS0111150 and unknown genes or (G369_RS0111160 and (G369_RS0104295 or G369_RS0111155))
   MetaNetX MNXR69006

14. succinyl-CoA synthetase (ADP-forming), EC 6.2.1.5
   ATP + CoA + Succinate <-> ADP + phosphate + Succinyl-CoA  (cytosol)
   Genes: (G369_RS0109795 or G369_RS0122175) and (G369_RS0109790 or G369_RS0122180)
   MetaNetX MNXR4958

15. succinyl-CoA:enzyme N6-(dihydrolipoyl)lysine S-succinyltransferase, irreversible
   dihydrolipoamide + Succinyl-CoA -> S-Succinyldihydrolipoamide + CoA  (cytosol)
   Genes: G369_RS0106285

16. fumarate reductase, EC 1.3.99.1
   Fumarate + Ubiquinol-8 -> Ubiquinone-8 + Succinate  (cytosol)

17. Fumarase, EC 4.2.1.2
   Fumarate + H2O <-> L-malate  (cytosol)
   Genes: G369_RS0102185 or G369_RS0102205
   Rhea 12463; KEGG R01082; MetaNetX MNXR99705

18. Malate Dehydrogenase, EC 1.1.1.299, 1.1.1.37
   L-malate + NAD+ <-> H+ + NADH + Oxaloacetate  (cytosol)
   Genes: G369_RS0125410 or G369_RS0111135 or G369_RS0102525
   Rhea 21435; KEGG R00342; MetaNetX MNXR101439

19. citrate synthase, EC 2.3.3.1, 2.3.3.16, 2.3.3.3
   Acetyl-CoA + H2O + Oxaloacetate -> Citrate + CoA + H+  (cytosol)

20. Citrate Lyase, EC 4.1.3.6
   Citrate -> Acetate + Oxaloacetate  (cytosol)
   Rhea 10763; KEGG R00362; MetaNetX MNXR96731

21. Oxaloacetate synthase, reversible, EC 2.3.3.1, 2.3.3.3, 4.1.3.7
   Citrate + CoA + H+ <-> Acetyl-CoA + H2O + Oxaloacetate  (cytosol)
   Genes: G369_RS0111170 or G369_RS0129585 or G369_RS0129590 or G369_RS0111955
   MetaNetX MNXR1298

Genes: G369_RS0106290, G369_RS0111115, G369_RS0113860, G369_RS0104295, G369_RS0111155, G369_RS0125505, G369_RS0111150, G369_RS0111145, G369_RS0111160, G369_RS0102185, G369_RS0102205, G369_RS0124150, G369_RS0107225, G369_RS0125510, G369_RS0125410, G369_RS0111135, G369_RS0102525, G369_RS0111170, G369_RS0129585, G369_RS0129590, G369_RS0111955, G369_RS0114900, G369_RS0114905, G369_RS0109795, G369_RS0122175, G369_RS0109790, G369_RS0122180, G369_RS0106285